Organism: Punica granatum
Source: MapMan bin assignment (PLAZA 5.0)

Genes assigned to this bin (1):
- PGR042G0425

MapMan bin: RNA biosynthesis > RNA polymerase II-dependent transcription > transcription co-activation > MEDIATOR complex > other components > component MED26
Identifier: 15.3.4.4.5.2
Parent bin: RNA biosynthesis > RNA polymerase II-dependent transcription > transcription co-activation > MEDIATOR complex > other components
